Pyrimidine metabolism - Streptococcus parasuis
KEGG pathway spab00240
Organism: Streptococcus parasuis (Prokaryotes > Bacteria > Bacilli > Streptococcus)
Projected from a reference pathway through KEGG orthologs, so not all of it need apply to this organism.
Class: Metabolism > Nucleotide metabolism

[Pyrimidine deoxyribonucleotide biosynthesis, UDP => dTTP (module M00938, complete in this genome)]
1. UDP => dUDP. dUDP + Thioredoxin disulfide + H2O <=> Thioredoxin + UDP (R02018, EC 1.17.4.1). Catalysed by ribonucleoside-diphosphate reductase alpha chain: nrdE (KQ224_10875); ribonucleoside-diphosphate reductase beta chain: nrdF (KQ224_10870).
2. dUDP <=> dUTP. ATP + dUDP <=> ADP + dUTP (R02331, EC 2.7.4.6). Catalysed by nucleoside-diphosphate kinase: ndk (KQ224_00915).
3. dUTP => dUMP. dUTP + H2O <=> dUMP + Diphosphate (R02100, EC 3.6.1.23). Catalysed by dUTP diphosphatase: KQ224_05990.
4. dUMP => dTMP. dUMP + 5,10-Methylenetetrahydrofolate <=> Dihydrofolate + dTMP (R02101, EC 2.1.1.45). Catalysed by thymidylate synthase: KQ224_00895.
5. dTMP => dTDP. ATP + dTMP <=> ADP + dTDP (R02094, EC 2.7.4.9). Catalysed by dTMP kinase: tmk (KQ224_10520).
6. dTDP <=> dTTP. ATP + dTDP <=> ADP + dTTP (R02093, EC 2.7.4.6). Catalysed by nucleoside-diphosphate kinase: ndk.

[Pyrimidine ribonucleotide biosynthesis, UMP => UDP/UTP,CDP/CTP (module M00052, complete in this genome)]
1. UMP <=> UDP. ATP + UMP <=> ADP + UDP (R00158, EC 2.7.4.22). Catalysed by uridylate kinase: pyrH (KQ224_09675).
2. UDP <=> UTP. ATP + UDP <=> ADP + UTP (R00156, EC 2.7.4.6). Catalysed by nucleoside-diphosphate kinase: ndk.
3. UTP => CTP. ATP + UTP + Ammonia <=> ADP + Orthophosphate + CTP (R00571, EC 6.3.4.2). Catalysed by CTP synthase: KQ224_09025. Alternatively: ATP + UTP + L-Glutamine + H2O <=> ADP + Orthophosphate + CTP + L-Glutamate (R00573, EC 6.3.4.2). Catalysed by CTP synthase: KQ224_09025.
4. CTP <=> CDP. ATP + CDP <=> ADP + CTP (R00570, EC 2.7.4.6). Catalysed by nucleoside-diphosphate kinase: ndk.

[Deoxyribonucleotide biosynthesis, ADP/GDP/CDP/UDP => dATP/dGTP/dCTP/dUTP (module M00053, complete in this genome)]
1. ADP => dADP. dADP + Thioredoxin disulfide + H2O <=> Thioredoxin + ADP (R02017, EC 1.17.4.1). Catalysed by ribonucleoside-diphosphate reductase alpha chain: nrdE; ribonucleoside-diphosphate reductase beta chain: nrdF.
2. dADP => dATP. ATP + dADP <=> ADP + dATP (R01137, EC 2.7.4.6). Catalysed by nucleoside-diphosphate kinase: ndk.
3. New starting compound: GDP => dGDP. dGDP + Thioredoxin disulfide + H2O <=> GDP + Thioredoxin (R02019, EC 1.17.4.1). Catalysed by ribonucleoside-diphosphate reductase alpha chain: nrdE; ribonucleoside-diphosphate reductase beta chain: nrdF.
4. dGDP => dGTP. ATP + dGDP <=> ADP + dGTP (R01857, EC 2.7.4.6). Catalysed by nucleoside-diphosphate kinase: ndk.
5. New starting compound: CDP => dCDP. dCDP + Thioredoxin disulfide + H2O <=> Thioredoxin + CDP (R02024, EC 1.17.4.1). Catalysed by ribonucleoside-diphosphate reductase alpha chain: nrdE; ribonucleoside-diphosphate reductase beta chain: nrdF.
6. dCDP <=> dCTP. ATP + dCDP <=> ADP + dCTP (R02326, EC 2.7.4.6). Catalysed by nucleoside-diphosphate kinase: ndk.
7. New starting compound: UDP => dUDP. Reaction R02018 (nrdE, nrdF), as in step 1 of module M00938.
8. dUDP <=> dUTP. Reaction R02331 (ndk), as in step 2 of module M00938.

[De novo pyrimidine biosynthesis, glutamine (+ PRPP) => UMP (module M00051, partly present)]
1. L-Glutamine => Carbamoyl phosphate. 2 ATP + L-Glutamine + HCO3- + H2O <=> 2 ADP + Orthophosphate + L-Glutamate + Carbamoyl phosphate (R00575, EC 6.3.5.5). Catalysed by carbamoyl-phosphate synthase large subunit: carB (KQ224_00715); carbamoyl-phosphate synthase small subunit: KQ224_00710.
2. Carbamoyl phosphate => N-Carbamoyl-L-aspartate. Carbamoyl phosphate + L-Aspartate <=> Orthophosphate + N-Carbamoyl-L-aspartate (R01397, EC 2.1.3.2). Catalysed by aspartate carbamoyltransferase catalytic subunit: KQ224_00705.
3. N-Carbamoyl-L-aspartate <=> (S)-Dihydroorotate. (S)-Dihydroorotate + H2O <=> N-Carbamoyl-L-aspartate (R01993, EC 3.5.2.3). Catalysed by dihydroorotase: KQ224_01180.
4. (S)-Dihydroorotate <=> Orotate. (S)-Dihydroorotate + Fumarate <=> Orotate + Succinate (R01867, EC 1.3.98.1). Catalysed by dihydroorotate dehydrogenase (fumarate): KQ224_08155. Alternatively: (S)-Dihydroorotate + NAD+ <=> Orotate + H+ + NADH (R01869, EC 1.3.1.14). Catalysed by dihydroorotate dehydrogenase electron transfer subunit: KQ224_01145; dihydroorotate dehydrogenase (NAD+) catalytic subunit: KQ224_01150.
5. Orotate + 5-Phospho-alpha-D-ribose 1-diphosphate <=> Orotidine 5'-phosphate. Orotidine 5'-phosphate + Diphosphate <=> Orotate + 5-Phospho-alpha-D-ribose 1-diphosphate (R01870, EC 2.4.2.10). Catalysed by orotate phosphoribosyltransferase: pyrE (KQ224_01165).
6. Orotidine 5'-phosphate => UMP. Orotidine 5'-phosphate <=> UMP + CO2 (R00965, EC 4.1.1.23). Catalysed by orotidine-5'-phosphate decarboxylase: pyrF (KQ224_01155).

[Further reactions]
3-Oxopropanoate => 3-Hydroxypropanoate. 3-Hydroxypropanoate + NADP+ <=> 3-Oxopropanoate + NADPH + H+ (R09289, EC 1.1.1.-). Catalysed by 3-hydroxy acid dehydrogenase / malonic semialdehyde reductase: KQ224_01015.
Uracil => UMP. UMP + Diphosphate <=> Uracil + 5-Phospho-alpha-D-ribose 1-diphosphate (R00966, EC 2.4.2.9). Catalysed by uracil phosphoribosyltransferase: upp (KQ224_10285); pyrimidine operon attenuation protein / uracil phosphoribosyltransferase: pyrR (KQ224_00700).
UMP => Uridine. UMP + H2O <=> Uridine + Orthophosphate (R00963, EC 3.1.3.5, 3.1.3.-). Catalysed by 5'-nucleotidase / UDP-sugar diphosphatase: KQ224_07125; pyrimidine 5'-nucleotidase: KQ224_01790.
Uridine => UMP. ATP + Uridine <=> ADP + UMP (R00964, EC 2.7.1.48). Catalysed by uridine kinase: udk (KQ224_09335).
Uridine => UMP. UTP + Uridine <=> UDP + UMP (R00967). Catalysed by uridine kinase: udk.
Uridine => UMP. GTP + Uridine <=> GDP + UMP (R00968, EC 2.7.1.48). Catalysed by uridine kinase: udk.
Uridine => UMP. ITP + Uridine <=> IDP + UMP (R00970). Catalysed by uridine kinase: udk.
Uridine <=> Uracil. Uridine + Orthophosphate <=> Uracil + alpha-D-Ribose 1-phosphate (R01876, EC 2.4.2.2). Catalysed by pyrimidine-nucleoside phosphorylase: KQ224_01565.
Uridine => UMP. dGTP + Uridine <=> dGDP + UMP (R01880). Catalysed by uridine kinase: udk.
Uridine => UMP. dTTP + Uridine <=> dTDP + UMP (R02097). Catalysed by uridine kinase: udk.
Uridine => UMP. dCTP + Uridine <=> dCDP + UMP (R02327). Catalysed by uridine kinase: udk.
Uridine => UMP. dUTP + Uridine <=> dUDP + UMP (R02332). Catalysed by uridine kinase: udk.
dUMP => dUDP. ATP + dUMP <=> ADP + dUDP (R02098, EC 2.7.4.9). Catalysed by dTMP kinase: tmk.
dUMP => Deoxyuridine. dUMP + H2O <=> Deoxyuridine + Orthophosphate (R02102, EC 3.1.3.5, 3.1.3.-). Catalysed by 5'-nucleotidase / UDP-sugar diphosphatase: KQ224_07125; pyrimidine 5'-nucleotidase: KQ224_01790.
Deoxyuridine => dUMP. ATP + Deoxyuridine <=> ADP + dUMP (R02099, EC 2.7.1.21). Catalysed by thymidine kinase: KQ224_00940.
Deoxyuridine <=> Uracil. Deoxyuridine + Orthophosphate <=> Uracil + 2-Deoxy-D-ribose 1-phosphate (R02484, EC 2.4.2.2). Catalysed by pyrimidine-nucleoside phosphorylase: KQ224_01565.
dTMP => Thymidine. dTMP + H2O <=> Thymidine + Orthophosphate (R01569, EC 3.1.3.5, 3.1.3.-). Catalysed by 5'-nucleotidase / UDP-sugar diphosphatase: KQ224_07125; pyrimidine 5'-nucleotidase: KQ224_01790.
Thymidine => dTMP. ATP + Thymidine <=> ADP + dTMP (R01567, EC 2.7.1.21). Catalysed by thymidine kinase: KQ224_00940.
Thymidine <=> Thymine + 2-Deoxy-D-ribose 1-phosphate. Thymidine + Orthophosphate <=> Thymine + 2-Deoxy-D-ribose 1-phosphate (R01570, EC 2.4.2.2). Catalysed by pyrimidine-nucleoside phosphorylase: KQ224_01565.
dTTP => dTMP. dTTP + H2O <=> dTMP + Diphosphate (R11323, EC 3.6.1.-). Catalysed by nucleoside triphosphate pyrophosphatase: KQ224_01190.
UTP => UMP. UTP + H2O <=> UMP + Diphosphate (R00662, EC 3.6.1.-). Catalysed by nucleoside triphosphate pyrophosphatase: KQ224_01190.
UTP => dUTP. UTP + Formate <=> dUTP + CO2 + H2O (R11635, EC 1.1.98.6). Catalysed by ribonucleoside-triphosphate reductase (formate): nrdD (KQ224_07120).
CTP => CMP. CTP + H2O <=> CMP + Diphosphate (R00515, EC 3.6.1.-). Catalysed by nucleoside triphosphate pyrophosphatase: KQ224_01190.
Cytosine <=> Cytidine. Cytidine + Orthophosphate <=> Cytosine + alpha-D-Ribose 1-phosphate (R02296, EC 2.4.2.2). Catalysed by pyrimidine-nucleoside phosphorylase: KQ224_01565.
Cytidine => CMP. ATP + Cytidine <=> ADP + CMP (R00513, EC 2.7.1.48). Catalysed by uridine kinase: udk.
CMP => Cytidine. CMP + H2O <=> Cytidine + Orthophosphate (R00511, EC 3.1.3.5, 3.1.3.-). Catalysed by 5'-nucleotidase / UDP-sugar diphosphatase: KQ224_07125; pyrimidine 5'-nucleotidase: KQ224_01790.
Cytidine => CMP. UTP + Cytidine <=> UDP + CMP (R00516). Catalysed by uridine kinase: udk.
CMP <=> CDP. ATP + CMP <=> ADP + CDP (R00512, EC 2.7.4.25). Catalysed by CMP/dCMP kinase: cmk (KQ224_02550).
dCMP => dUMP. dCMP + H2O <=> dUMP + Ammonia (R01663, EC 3.5.4.12). Catalysed by dCMP deaminase: KQ224_09380.
dCMP => Deoxycytidine. dCMP + H2O <=> Deoxycytidine + Orthophosphate (R01664, EC 3.1.3.5, 3.1.3.-). Catalysed by 5'-nucleotidase / UDP-sugar diphosphatase: KQ224_07125; pyrimidine 5'-nucleotidase: KQ224_01790.
dCMP <=> dCDP. ATP + dCMP <=> ADP + dCDP (R01665, EC 2.7.4.25). Catalysed by CMP/dCMP kinase: cmk.
2'-Deoxy-5-hydroxymethylcytidine-5'-diphosphate => 2'-Deoxy-5-hydroxymethylcytidine-5'-triphosphate. 2'-Deoxy-5-hydroxymethylcytidine-5'-diphosphate + ATP <=> 2'-Deoxy-5-hydroxymethylcytidine-5'-triphosphate + ADP (R00139, EC 2.7.4.6). Catalysed by nucleoside-diphosphate kinase: ndk.
Deoxycytidine => Deoxyuridine. Deoxycytidine + H2O <=> Deoxyuridine + Ammonia (R02485, EC 3.5.4.5). Catalysed by cytidine deaminase: KQ224_01555.
Cytidine => CMP. GTP + Cytidine <=> GDP + CMP (R00517, EC 2.7.1.48). Catalysed by uridine kinase: udk.
Cytidine => CMP. dATP + Cytidine <=> dADP + CMP (R01548). Catalysed by uridine kinase: udk.
Cytidine => Uridine. Cytidine + H2O <=> Uridine + Ammonia (R01878, EC 3.5.4.5). Catalysed by cytidine deaminase: KQ224_01555.
Cytidine => CMP. dGTP + Cytidine <=> dGDP + CMP (R02091). Catalysed by uridine kinase: udk.
Cytidine => CMP. dCTP + Cytidine <=> dCDP + CMP (R02371). Catalysed by uridine kinase: udk.
Cytidine => CMP. dUTP + Cytidine <=> dUDP + CMP (R02372). Catalysed by uridine kinase: udk.
CTP => dCTP. CTP + Formate <=> dCTP + CO2 + H2O (R11636, EC 1.1.98.6). Catalysed by ribonucleoside-triphosphate reductase (formate): nrdD.

[Modules complete in this genome]
Pyrimidine ribonucleotide biosynthesis, UMP => UDP/UTP,CDP/CTP (M00052)
Deoxyribonucleotide biosynthesis, ADP/GDP/CDP/UDP => dATP/dGTP/dCTP/dUTP (M00053)
Pyrimidine deoxyribonucleotide biosynthesis, UDP => dTTP (M00938)
